# Secondary metabolism > terpenoids > methylerythritol phosphate (MEP) pathway > 1-deoxy-d-xylulose 5-phosphate import > D-xylulose kinase

Organism: Quercus lobata
Source: MapMan bin assignment (PLAZA 5.0)

Genes assigned to this bin (1):
- XK-2 (xylulose kinase-2)

Identifier: 9.1.2.1.1
Parent bin: Secondary metabolism > terpenoids > methylerythritol phosphate (MEP) pathway > 1-deoxy-d-xylulose 5-phosphate import
